Cysteine biosynthesis in Candidatus Dadabacteria bacterium

Genome GCA_014075295.1 (Other_Bacteria); 4 of 8 orthologous groups present.

- CysC, Adenylylsulfate kinase (COG0529; EC 2.7.1.25): GKS04_03660 (QMU56258.1, 196 aa)
  adenosine 5'-phosphosulfate + ATP = 3'-phosphoadenylyl sulfate + ADP + H(+)
- CysH, Phosphoadenylyl sulfate (PAPS) reductase (COG0175; EC 1.8.4.8): GKS04_00150 (QMU55613.1, 248 aa)
  [thioredoxin]-disulfide + sulfite + adenosine 3',5'-bisphosphate + 2 H(+) = [thioredoxin]-dithiol + 3'-phosphoadenylyl sulfate
- CysI, Sulfite reductase beta subunit (hemoprotein) (COG0155; EC 1.8.1.2): GKS04_05670 (QMU56605.1, 620 aa)
  hydrogen sulfide + 3 NADP(+) + 3 H2O = sulfite + 3 NADPH + 4 H(+)
- CysK, Cysteine synthase (COG0031; EC 2.5.1.47): GKS04_02555 (QMU56058.1, 313 aa), GKS04_04325 (QMU56371.1, 294 aa)
  O-acetyl-L-serine + hydrogen sulfide = L-cysteine + acetate
Not found in this genome: CysN (COG2895), MET3 (COG2046), CysJ (COG0369), CysE (COG1045)
